Organism: Solanum tuberosum
Source: MapMan bin assignment (Mercator4 v7, UniTato)

Genes assigned to this bin (4):
Soltu.DM.03G004570, Soltu.DM.02G007060, Soltu.DM.02G025940, Soltu.DM.03G004500

MapMan bin: 10 > 1 > 1 > 2
Identifier: 10.1.1.2
Parent bin: Phytohormone action > abscisic acid > biosynthesis
